A KEGG organism pathway
Organism: Dasypus novemcinctus (nine-banded armadillo) (Eukaryotes > Animals > Mammals > other Eutheria)
Projected from a reference pathway through KEGG orthologs, so not all of it need apply to this organism.

[Reaction sequence 1]
(1) C22970 => C22971. C22970 + H2O <=> C22971 + Hexadecanoic acid (R13398, EC 3.-.-.-). Catalysed by GPI inositol-deacylase: PGAP1 (101424390).
(2) C22971 => C22963. C22971 + H2O <=> C22963 + Ethanolamine phosphate (R13399, EC 3.1.-.-). Catalysed by ethanolamine phosphate phosphodiesterase: MPPE1 (101437510).
(3) C22963 => C22964. C22963 + H2O <=> C22964 + Unsaturated fatty acid (R13394, EC 3.1.1.-). Catalysed by post-GPI attachment to proteins factor 3: PGAP3 (101412659).
(4) C22964 => C22965. C22964 + Stearoyl-CoA <=> C22965 + CoA (R13396, EC 2.3.1.-). Catalysed by post-GPI attachment to proteins factor 2: PGAP2 (101447848).

[Reaction sequence 2 (genes listed for only part of it)]
(1) 1-Phosphatidyl-D-myo-inositol => (GlcNAc)1 (Ino-P)1. UDP-N-acetyl-D-glucosamine + 1-Phosphatidyl-D-myo-inositol <=> UDP + G00143 (R05916, EC 2.4.1.198). Catalysed by phosphatidylinositol N-acetylglucosaminyltransferase subunit A: PIGA (101426164); phosphatidylinositol N-acetylglucosaminyltransferase subunit H: PIGH (101431546); phosphatidylinositol N-acetylglucosaminyltransferase subunit C: PIGC (101416325); phosphatidylinositol N-acetylglucosaminyltransferase subunit Q: PIGQ (101447211); phosphatidylinositol N-acetylglucosaminyltransferase subunit P: PIGP (101425998); dolichol phosphate-mannose biosynthesis regulatory protein: DPM2 (101426498); phosphatidylinositol N-acetylglucosaminyltransferase subunit Y: 101432286, 101440959, 101446113.
(2) (GlcNAc)1 (Ino-P)1 => (GlcN)1 (Ino-P)1. G00143 + H2O <=> G00144 + Acetate (R05917, EC 3.5.1.89). Catalysed by N-acetylglucosaminylphosphatidylinositol deacetylase: PIGL (101427021).
(3) (GlcN)1 (Ino-P)1 => (GlcN)1 (Ino(acyl)-P)1. G00144 + Palmitoyl-CoA <=> G00145 + CoA (R05918, EC 2.3.-.-). Catalysed by glucosaminylphosphatidylinositol acyltransferase: PIGW (101422729).
(4) (GlcN)1 (Ino(acyl)-P)1 => (GlcN)1 (Ino(acyl)-P)1 (Man)1. Dolichyl phosphate D-mannose + G00145 <=> Dolichyl phosphate + G00146 (R05919, EC 2.4.1.-). Catalysed by GPI mannosyltransferase 1 subunit M: PIGM (101411379); GPI mannosyltransferase 1 subunit X: 101415653, PIGX (101427482).
(5) (GlcN)1 (Ino(acyl)-P)1 (Man)1 <=> (GlcN)1 (Ino(acyl)-P)1 (Man)2. Reaction R12350. No gene is listed for this step.
(6) (GlcN)1 (Ino(acyl)-P)1 (Man)2 <=> (GlcN)1 (Ino(acyl)-P)1 (Man)2 (EtN)1 (P)1. G13128 + Phosphatidylethanolamine <=> G00148 + 1,2-Diacyl-sn-glycerol (R12351, EC 2.7.-.-). Catalysed by GPI ethanolamine phosphate transferase 1: PIGN (101446820).
(7) (GlcN)1 (Ino(acyl)-P)1 (Man)2 (EtN)1 (P)1 => (GlcN)1 (Ino(acyl)-P)1 (Man)3 (EtN)1 (P)1. Dolichyl phosphate D-mannose + G00148 <=> Dolichyl phosphate + G00149 (R05922, EC 2.4.1.-). Catalysed by GPI mannosyltransferase 3: PIGB (101413002).
(8) (GlcN)1 (Ino(acyl)-P)1 (Man)3 (EtN)1 (P)1 => (GlcN)1 (Ino(acyl)-P)1 (Man)3 (EtN)2 (P)2. Phosphatidylethanolamine + G00149 <=> 1,2-Diacyl-sn-glycerol + G13044 (R08107, EC 2.7.-.-). Catalysed by GPI ethanolamine phosphate transferase 2/3 subunit F: PIGF (101412956); GPI ethanolamine phosphate transferase 3 subunit O: PIGO (101445395).
(9) (GlcN)1 (Ino(acyl)-P)1 (Man)3 (EtN)2 (P)2 => (GlcN)1 (Ino(acyl)-P)1 (Man)3 (EtN)3 (P)3. Phosphatidylethanolamine + G13044 <=> 1,2-Diacyl-sn-glycerol + G13152 (R12702, EC 2.7.-.-). Catalysed by GPI ethanolamine phosphate transferase 2/3 subunit F: PIGF; ethanolamine phosphate transferase 2 subunit G: PIGG (101435284).

[Further reactions]
* (GlcN)1 (Ino-P)1 => 6-(alpha-D-glucosaminyl)-1D-myo-inositol. G00144 + H2O <=> 6-(alpha-D-glucosaminyl)-1D-myo-inositol + Phosphatidate (R06623, EC 3.1.4.50). Catalysed by glycosylphosphatidylinositol phospholipase D: GPLD1 (101430948).
* Dolichyl phosphate D-mannose + (GlcN)1 (Ino(acyl)-P)1 (Man)3 (EtN)1 (P)1 => (GlcN)1 (Ino(acyl)-P)1 (Man)4 (EtN)1 (P)1. Dolichyl phosphate D-mannose + G00149 <=> Dolichyl phosphate + G00140 (R07129, EC 2.4.1.-). Catalysed by GPI mannosyltransferase 4: PIGZ (101445373).
* (GlcN)1 (Ino(acyl)-P)1 (Man)4 (EtN)1 (P)1 + Phosphatidylethanolamine => (GlcN)1 (Ino(acyl)-P)1 (Man)4 (EtN)2 (P)2. Phosphatidylethanolamine + G00140 <=> 1,2-Diacyl-sn-glycerol + G00141 (R05923, EC 2.7.-.-). Catalysed by GPI ethanolamine phosphate transferase 2/3 subunit F: PIGF; GPI ethanolamine phosphate transferase 3 subunit O: PIGO.
* (GlcN)1 (Ino(acyl)-P)1 (Man)4 (EtN)2 (P)2 + Phosphatidylethanolamine => (GlcN)1 (Ino(acyl)-P)1 (Man)4 (EtN)3 (P)3. Phosphatidylethanolamine + G00141 <=> 1,2-Diacyl-sn-glycerol + G00151 (R05924, EC 2.7.-.-). Catalysed by GPI ethanolamine phosphate transferase 2/3 subunit F: PIGF; ethanolamine phosphate transferase 2 subunit G: PIGG.
* C22972 => Hexadecanoic acid + C22966. C22972 + H2O <=> C22966 + Hexadecanoic acid (R12687, EC 3.-.-.-). Catalysed by GPI inositol-deacylase: PGAP1.
* C22966 => C22967. C22966 + H2O <=> C22967 + Unsaturated fatty acid (R13395, EC 3.1.1.-). Catalysed by post-GPI attachment to proteins factor 3: PGAP3.
* (GlcN)1 (Man)3 (EtN)2 (P)2 (protein)1 (Ino-P)1 => (GalNAc)1 (GlcN)1 (Man)3 (EtN)2 (P)2 (protein)1 (Ino-P)1. UDP-N-acetyl-D-galactosamine + G13046 <=> UDP + G13350 (R13390). Catalysed by post-GPI attachment to proteins factor 4: PGAP4 (101442723).
* (GalNAc)1 (GlcN)1 (Man)3 (EtN)2 (P)2 (protein)1 (Ino-P)1 => (Gal)1 (GalNAc)1 (GlcN)1 (Man)3 (EtN)2 (P)2 (protein)1 (Ino-P)1. UDP-D-galactose + G13350 <=> UDP + G13351 (R13391, EC 2.4.1.62). Catalysed by ganglioside galactosyltransferase: B3GALT4 (101447995).

[Other genes on the map]
* PIGK (101412598): GPI-anchor transamidase [K05290]
* PIGT (101422510): GPI transamidase component PIG-T [K05292]
* GPAA1 (101422819): glycosylphosphatidylinositol anchor attachment 1 protein [K05289]
* PIGU (101432956): phosphatidylinositol glycan anchor biosynthesis class U protein isoform X1 [K05293]
* PIGS (101438343): GPI transamidase component PIG-S isoform X1 [K05291]

[Compounds on the reference map, across all species]
Palmitoyl-CoA; Hexadecanoic acid; Ethanolamine phosphate; Phosphatidylethanolamine; Stearoyl-CoA; 1-Phosphatidyl-D-myo-inositol; Cerotoyl-CoA; C22963; C22964; C22965; C22966; C22967; C22968; C22970; C22971; C22972; (GlcN)1 (Ino(acyl)-P)1 (Man)4 (EtN)1 (P)1; (GlcN)1 (Ino(acyl)-P)1 (Man)4 (EtN)2 (P)2; (GlcN)1 (Ino(acyl)-P)1 (Man)4 (EtN)3 (P)3 (protein)1; (GlcNAc)1 (Ino-P)1; (GlcN)1 (Ino-P)1; (GlcN)1 (Ino(acyl)-P)1; (GlcN)1 (Ino(acyl)-P)1 (Man)1; (GlcN)1 (Ino(acyl)-P)1 (Man)2 (EtN)1 (P)1; (GlcN)1 (Ino(acyl)-P)1 (Man)3 (EtN)1 (P)1; (GlcN)1 (Ino(acyl)-P)1 (Man)4 (EtN)3 (P)3; UDP-N-acetyl-D-glucosamine; Dolichyl phosphate D-mannose; 6-(alpha-D-glucosaminyl)-1D-myo-inositol; (GlcN)1 (Ino(acyl)-P)1 (Man)3 (EtN)2 (P)2; (GlcN)1 (Man)3 (EtN)2 (P)2 (protein)1 (Ino-P)1; (GlcN)1 (Ino(acyl)-P)1 (Man)2; (GlcN)1 (Ino(acyl)-P)1 (Man)3 (EtN)3 (P)3 (protein)1; (GlcN)1 (Man)3 (EtN)3 (P)3 (protein)1 (Ino-P)1; (GlcN)1 (Ino(acyl)-P)1 (Man)3 (EtN)3 (P)3; (GalNAc)1 (GlcN)1 (Man)3 (EtN)2 (P)2 (protein)1 (Ino-P)1; (Gal)1 (GalNAc)1 (GlcN)1 (Man)3 (EtN)2 (P)2 (protein)1 (Ino-P)1; (Gal)1 (GalNAc)1 (GlcN)1 (Man)3 (Neu5Ac)1 (EtN)2 (P)2 (protein)1 (Ino-P)1; (GlcN)1 (Man)4 (EtN)3 (P)3 (protein)1 (Ino-P)1; (GlcN)1 (Man)4 (EtN)3 (P)3 (protein)1 (Cer)1 (Ino-P)1; (GlcN)1 (Man)4 (EtN)2 (P)2 (protein)1 (Cer)1 (Ino-P)1; (GlcN)1 (Man)4 (EtN)1 (P)1 (protein)1 (Cer)1 (Ino-P)1; (GlcN)1 (Man)5 (EtN)1 (P)1 (protein)1 (Cer)1 (Ino-P)1; (GlcN)1 (Man)4 (EtN)2 (P)2 (protein)1 (Ino-P)1; (GlcN)1 (Man)4 (EtN)1 (P)1 (protein)1 (Ino-P)1

This pathway is Glycosylphosphatidylinositol (GPI)-anchor biosynthesis - Dasypus novemcinctus (nine-banded armadillo).
KEGG pathway dnm00563
Class: Metabolism > Glycan biosynthesis and metabolism

Cell surface proteins can be attached to the cell membrane via the glycolipid structure called glycosylphosphatidylinositol (GPI) anchor. Hundreds of GPI-anchored proteins have been identified in many eukaryotes ranging from protozoa and fungi to mammals. All protein-linked GPI anchors share a common core structure, characterized by the substructure Man (a1-4) GlcN (a1-6) myo-inositol-1P-lipid. Biosynthesis of GPI anchors proceeds in three stages: (i) preassembly of a GPI precursor in the ER membrane, (ii) attachment of the GPI to the C-terminus of a newly synthesized protein in the lumen of the ER, and (iii) lipid remodeling and/or carbohydrate side-chain modifications in the ER and the Golgi. Defects of GPI anchor biosynthesis gene result in a genetic disorder, paroxysmal nocturnal hemoglobinuria.

[Modules complete in this genome]
* GPI-anchor remodeling (M00983)

[Related pathways]
* N-Glycan biosynthesis; Glycerophospholipid metabolism
